Pathway: Lysine degradation - Clostridium cochlearium
KEGG pathway ccoh00310
Organism: Clostridium cochlearium (Prokaryotes > Bacteria > Clostridia > Clostridium)
Projected from a reference pathway through KEGG orthologs, so not all of it need apply to this organism.
Class: Metabolism > Amino acid metabolism

Reactions:
  Acetoacetyl-CoA => Acetyl-CoA. 2 Acetyl-CoA <=> CoA + Acetoacetyl-CoA (R00238, EC 2.3.1.9). Catalysed by acetyl-CoA C-acetyltransferase: thlA (SAMEA4530647_0169).
  Enzyme N6-(dihydrolipoyl)lysine => Enzyme N6-(lipoyl)lysine. Enzyme N6-(dihydrolipoyl)lysine + NAD+ <=> Enzyme N6-(lipoyl)lysine + NADH + H+ (R07618, EC 1.8.1.4). Catalysed by dihydrolipoyl dehydrogenase: pdhD (SAMEA4530647_1810).
  L-Lysine <=> (3S)-3,6-Diaminohexanoate (R00461, EC 5.4.3.2). Catalysed by lysine 2,3-aminomutase: kamA (SAMEA4530647_0744).
  L-3-Aminobutyryl-CoA => Crotonoyl-CoA. L-3-Aminobutyryl-CoA <=> Crotonoyl-CoA + Ammonia (R03030, EC 4.3.1.14). Catalysed by 3-aminobutyryl-CoA ammonia-lyase: SAMEA4530647_0507, SAMEA4530647_0508, SAMEA4530647_1851, SAMEA4530647_1852.
